Organism: Eucalyptus grandis
Source: MapMan bin assignment (MapMan 3, Phytozome 201)

Genes assigned to this bin (1):
- gulose

MapMan bin: minor CHO metabolism > misc
Identifier: 3.99.1025
Parent bin: minor CHO metabolism > misc
